A KEGG organism pathway
Organism: Companilactobacillus futsaii (Prokaryotes > Bacteria > Bacilli > Companilactobacillus)
The steps and any description are KEGG's general ones. This genome's genes are matched to them by orthology.

Genes
- FG051_03610: undecaprenyl/decaprenyl-phosphate alpha-N-acetylglucosaminyl 1-phosphate transferase [K02851; EC 2.7.8.33, 2.7.8.35]
- FG051_01900: putative glycosyltransferase, exosortase G system-associated [K11936; EC 2.4.1.-]
- FG051_02000: glycosyltransferase [K11936; EC 2.4.1.-]

The pathway described above: Exopolysaccharide biosynthesis - Companilactobacillus futsaii
KEGG pathway lft00543
Class: Metabolism > Glycan biosynthesis and metabolism
